FMN biosynthesis in Lentzea tibetensis

Class: Cofactor biosynthesis. Proteins placed by automatic annotation (unreviewed entries).

Sub-pathway: FMN from riboflavin (ATP route)
Step 1 of 1: riboflavin kinase (EC 2.7.1.26); FAD synthase (EC 2.7.7.2). Genes: FKR81_20925 (A0A563ERG5)
  riboflavin + ATP = FMN + ADP + H(+) [RHEA:14357]
  FMN + ATP + H(+) = FAD + diphosphate [RHEA:17237]
